Cell cycle organisation > DNA replication > maturation
Sorghum bicolor, MapMan bin assignment (PLAZA 5.0)

Identifier: 13.2.4
Parent bin: Cell cycle organisation > DNA replication
Child terms with annotated genes: Cell cycle organisation > DNA replication > maturation > ribonuclease H2 complex (4); Cell cycle organisation > DNA replication > maturation > flap structure-specific endonuclease (FEN1) (2); Cell cycle organisation > DNA replication > maturation > DNA ligase (LIG1) (1); Cell cycle organisation > DNA replication > maturation > auxiliary factor (JHS1/DNA2) (1)

Cell cycle organisation > DNA replication > maturation > ribonuclease H2 complex (4):
LOC8058711 LOC8077173 LOC8063792 LOC8083727

Cell cycle organisation > DNA replication > maturation > flap structure-specific endonuclease (FEN1) (2):
LOC8061074, LOC8080210

Cell cycle organisation > DNA replication > maturation > DNA ligase (LIG1) (1):
- LOC8067120 (DNA ligase 1)

Cell cycle organisation > DNA replication > maturation > auxiliary factor (JHS1/DNA2) (1):
- LOC8071074 (DNA replication ATP-dependent helicase/nuclease DNA2)
